Organism: Citrullus lanatus

Inferred computationally, by protein orthology, from the curated rice pathway; names of forms and residue numbers follow that pathway's proteins.

Steps (the source gives no order):

1. RBOH generate superoxide from oxygen in plastid
Reaction: NADPH [plastid stroma] + 2 O2 [plastid] -> H+ [plastid stroma] + NADP+ [plastid stroma] + 2 O2.- [chloroplast]
Catalysed by: RBOH / NADPH oxidase [chloroplast thylakoid membrane], superoxide-generating NAD(P)H oxidase activity (EC 1.6.3)
Where:
  O2.- = superoxide
  RBOH / NADPH oxidase = any of RBOHE, RBOHF
Leads on, in another pathway, to: Superoxide dismutase plastid

2. RBOHs generate superoxide from oxygen during respiration in the mitochondria
Reaction: NADPH + 2 O2 -> H+ + NADP+ + 2 O2.-
Location: mitochondrial matrix
Catalysed by: RBOH / NADPH oxidases [mitochondrion], superoxide-generating NAD(P)H oxidase activity (EC 1.6.3)
Where:
  RBOH / NADPH oxidases = any of Homologues of RBOHA, Cla001877
  Homologues of RBOHA = any of Cla000765, Cla011409
Leads on, in another pathway, to: Superoxide dismutase mt

3. RBOHs generate superoxide from oxygen in plasma membrane
Reaction: O2 + NADPH -> NADP+ + H+ + O2.-
Location: cytosol
Catalysed by: Cla017196 [plasma membrane], superoxide-generating NAD(P)H oxidase activity (EC 1.6.3)
Leads on, in another pathway, to: Superoxide dismutase cytosol

4. Phosphorylation of RBOHH
Reaction: ATP [cytosol] + Cla017196 [plasma membrane] -> ADP [cytosol] + phospho-Cla017196 [plasma membrane]
Catalysed by: CPK 5/13 [cytosol], obsolete calcium-dependent protein kinase activity
Where:
  phospho-Cla017196: with phosphorylated residue
  CPK 5/13 = any of CPK13, CPK5

Genes (4): Cla000765, Cla001877, Cla011409, Cla017196
Oryza sativa Japonica Group genes: CPK13, CPK5, RBOHE, RBOHF

Pathway: Generation of superoxide radicals
Plant Reactome R-CLA-9607185

Parent pathway: Reactive oxygen species (ROS) homeostasis